Pyruvate metabolism in Desulfurella amilsii TR1
Subsystem of EMBL GEMs Desulfurella amilsii TR1, a genome-scale metabolic model of Desulfurella amilsii TR1. It holds 6 reactions and 7 genes.
The model file names no subsystems; reactions are grouped by the subsystem or pathway that their identifiers have in BiGG, VMH, KEGG or MetaCyc, so a group may be only a fragment of its pathway.

- Acetate + ATP <-> Acetyl phosphate + ADP in the cytosol. Acetate kinase (EC 2.7.2.15), encoded by WP_086034684.1.
- Acetyl-CoA + Phosphate <-> Acetyl phosphate + Coenzyme A in the cytosol. Phosphotransacetylase (EC 2.3.1.8), encoded by WP_086034683.1.
- Acetate + ATP + Coenzyme A -> Acetyl-CoA + AMP + Diphosphate in the cytosol. Acetyl-CoA synthetase (EC 6.2.1.1), encoded by WP_086034454.1.
- Ethanol + Nicotinamide adenine dinucleotide <-> Acetaldehyde + H+ + Nicotinamide adenine dinucleotide - reduced in the cytosol. Alcohol dehydrogenase (ethanol) (EC 1.1.1.71), encoded by WP_086032921.1.
- H+ + Oxaloacetate -> CO2 + Pyruvate in the cytosol. Oxaloacetate decarboxylase (EC 4.1.1.3), encoded by WP_086033524.1.
- Coenzyme A + Pyruvate -> Acetyl-CoA + Formate in the cytosol. Pyruvate formate lyase (EC 2.3.1.54), encoded by WP_086033485.1 and WP_086033486.1.